coniferin metabolism

Organism: Zea mays CML69
Source: MaizeGDB_E2P2_CML69 E2P2 pathway table (computationally predicted pathway/genome database)

Reaction steps:
1. UDP-α-D-glucose + coniferyl alcohol => H+ + coniferin + UDP (EC 2.4.1.111; 2.4.1.111-RXN)
   enzyme: coniferyl-alcohol glucosyltransferase, encoded by Zm00020ab057560, Zm00020ab071830, Zm00020ab160620, Zm00020ab357770
   follows step 2
2. H2O + coniferin => coniferyl alcohol + D-glucopyranose (EC 3.2.1.126; CONIFERIN-BETA-GLUCOSIDASE-RXN)
   no enzyme is linked to this step in the database

Genes (4): Zm00020ab057560, Zm00020ab071830, Zm00020ab160620, Zm00020ab357770

Identifier: PWY-116
Pathway class: Lignin Biosynthesis; Phenylpropanoid Derivative Degradation
Evidence in the reference record: experimental
References: PMID 11042211, 10973093, 5593877, 4731963, 11430981, 15907484, 11960740, 14503002, 10430877, 14709025, 15986215, 7765617, 7724669, 10412914, 27355, 10853, 6210530, 15144378

Summary (from the reference record of this pathway):
General background: Glucosyltransferases as one subclass of glycosyltransferases are involved in the glucosylation of a broad variety of secondary plant metabolites, amongst them monolignols involved in the metabolic sequence of lignin biosynthesis. Modifying enzymes such as the multigene family of glucosyltransferases contribute to the plasticity of metabolism where corresponding products are either involved in a particular biosynthetic route or may act as gateways into different metabolic pathways [PMID 11042211] [PMID 10973093]. The presence and significance to lignification of glucosylated cinnamyl alcohols in the cambium of woody plants were emphasized several decades ago by Freudenberg [PMID 5593877]. Although glucosyltransferases in general may cover a broad substrate spectrum it has been demonstrated that certain glucosyltransferases exhibit a rather strict specificity towards their substrates [PMID 4731963] [PMID 11430981] [PMID 15907484]. Extensive research has revised the view about how the metabolic sequence for lignin formation proceeds in plants. It appears that the interconversion of lignin precursors may occur at varied points along the lignification pathway, along a preferred metabolic route, but most probably not at the phenylpropanoid acid stage [PMID 11960740] [PMID 14503002]. Furthermore, the ratio of guaiacyl to syringyl units can be modified at the level of CoA esters, cinnamyl aldehydes [PMID 10430877], cinnamyl alcohols [PMID 14709025] and monolignol glucosides. However, it is still a matter of debate whether and to what extent monomeric alcohol and aldehyde glucosides are involved in the in vivo lignin biosynthesis [PMID 11430981] [PMID 15986215] and more research is needed to address this issue. The CAGT activity obtained from seasonal harvests of cambium and developing xylem appeared synchronously with resumption of cambial cell-division activity and is, as its product coniferin, completely undetectable in dormant tissues. This link between cambial and enzymatic activity still remains to be demonstrated for the enzymatic counterpart of this pathway, the coniferin specific β-glucosidase [PMID 7765617] [PMID 7724669] [PMID 10412914] which liberates the aglycones and makes them available for the final assembly of lignin. The turnover of coniferin in pine seedlings has been measured with a half life in the order of 60 to 120 hr, but a quantitative correlation between coniferin turnover and lignification could not be established [PMID 27355]. Coniferin accumulation appears to be under hormonal control. The metabolization of exogenous coniferin in dependence on hormone supplements has been demonstrated in cell cultures of Pinus strobus cambium. A combination of auxin-cytokinin in the media quickly abolished exogenous applied coniferin whereas the control experiment (auxin and cytokinin alone) had no such effect. It was discussed that a defined ratio of auxin to cytokinin promotes coniferin hydrolysis as demonstrated in various plant tissues and that the varying ratio of this plant hormones throughout the cambial region may be the regulative principle for the observed spatial and temporal phenomenon of accumulation or disappearance of coniferin. Proof for the significance of exogenous and endogenous signals on the biosynthesis of phenylpropanoids and their derivatives is also the recently published accumulation of coniferin and syringin upon light induction in roots of Arabidopsis thaliana [PMID 15144378]. The reported coniferin accumulation is the result of a high-irradiance response (HIR) demonstrating the involvement of primary photoreceptors such as phytochrome and cryptochrome. About the pathway: The most prominent monolignol glucoside accumulating in a variety of plants is the 4-O-β-D-glucopyranoside of trans-coniferyl alcohol, i.e. coniferin. The enzyme catalyzing the formation of coniferin has been purified from different plant sources [PMID 10853] and appears to be most active in developing xylem of gymnosperms [PMID 6210530] [PMID 11430981]. The UDPG:coniferyl alcohol glucosyltransferase (CAGT) also glucosylates sinapyl alcohol with high efficiency in pine cambium and cell cultures of Forsythia and Rosa spec. [PMID 10853]. In addition, coniferyl and sinapyl aldehydes have been converted with comparable catalytic efficiency [PMID 6210530] [PMID 11430981] [PMID 10853] (monolignol glucosides biosynthesis). The coniferin specific β-glucosidase (and isomers thereof) was isolated from the differentiating xylem of pines and characterized with regard to biochemical and molecular features [PMID 7765617] [PMID 7724669] [PMID 10412914]. The β-glucosidase specifically acts on coniferin and syringin and has been shown to be exclusively localized to the differentiating xylem [PMID 7724669] supporting a potential role of the enzyme in the lignification process. The in vitro finding that coniferylaldehyde glucoside can be enzymatically derive from coniferin and that the aldehyde glucoside can be deglucosylated to yield coniferylaldehyde suggest an alternative pathway for coniferin to enter the monolignol biosynthetic route [PMID 15986215].
